Pathway: Pentose and glucuronate interconversions - Vibrio breoganii
KEGG pathway vbr00040
Organism: Vibrio breoganii (Prokaryotes > Bacteria > other Gammaproteobacteria > Vibrio)
The steps and any description are KEGG's general ones. This genome's genes are matched to them by orthology.
Class: Metabolism > Carbohydrate metabolism

Reactions:
* UDP-glucose <=> UDP-glucuronate. UDP-glucose + H2O + 2 NAD+ <=> UDP-glucuronate + 2 NADH + 2 H+ (R00286, EC 1.1.1.22). Catalysed by UDPglucose 6-dehydrogenase: A6E01_00950.
* D-Xylulose <=> D-Xylulose 5-phosphate. ATP + D-Xylulose <=> ADP + D-Xylulose 5-phosphate (R01639, EC 2.7.1.17). Catalysed by xylulokinase: A6E01_11295.
* D-Glucose 1-phosphate => UDP-glucose. UTP + D-Glucose 1-phosphate <=> Diphosphate + UDP-glucose (R00289, EC 2.7.7.9). Catalysed by UTP--glucose-1-phosphate uridylyltransferase: A6E01_11625, A6E01_17485.
* D-Glucuronate <=> D-Fructuronate (R01482, EC 5.3.1.12). Catalysed by glucuronate isomerase: A6E01_10090.
* D-Mannonate <=> 2-Dehydro-3-deoxy-D-gluconate. D-Mannonate <=> 2-Dehydro-3-deoxy-D-gluconate + H2O (R05606, EC 4.2.1.8). Catalysed by mannonate dehydratase: A6E01_04785.
* D-Galacturonate <=> D-Tagaturonate (R01983, EC 5.3.1.12). Catalysed by glucuronate isomerase: A6E01_10090.
* D-Xylose <=> D-Xylulose (R01432, EC 5.3.1.5). Catalysed by xylose isomerase: A6E01_11235, A6E01_11280.
* 4-Deoxy-L-threo-hex-4-enopyranuronate <=> 5-Dehydro-4-deoxy-D-glucuronate (R13196, EC 4.2.99.25). Catalysed by unsaturated pyranuronate lyase: A6E01_10080, A6E01_15015.
* 2-Dehydro-3-deoxy-D-gluconate <=> (4S)-4,6-Dihydroxy-2,5-dioxohexanoate. 2-Dehydro-3-deoxy-D-gluconate + NAD+ <=> (4S)-4,6-Dihydroxy-2,5-dioxohexanoate + NADH + H+ (R01542, EC 1.1.1.127). Catalysed by 2-dehydro-3-deoxy-D-gluconate 5-dehydrogenase: A6E01_10075, A6E01_13380.
* D-Ribulose 5-phosphate <=> D-Xylulose 5-phosphate (R01529, EC 5.1.3.1). Catalysed by ribulose-phosphate 3-epimerase: A6E01_01110.
